Coenzyme A biosynthesis in Paramagnetospirillum caucaseum

Class: Cofactor biosynthesis. Proteins placed by automatic annotation (unreviewed entries).

Sub-pathway: CoA from (R)-pantothenate
Step 1 of 5: pantothenate kinase (EC 2.7.1.33). Genes: coaX (H261_11194, M2ZR88)
  (R)-pantothenate + ATP = (R)-4'-phosphopantothenate + ADP + H(+) [RHEA:16373]
Step 3 of 5: phosphopantothenoylcysteine decarboxylase (EC 4.1.1.36); phosphopantothenate--cysteine ligase (CTP) (EC 6.3.2.5). Genes: coaBC (H261_02181, M2ZWA4)
  N-[(R)-4-phosphopantothenoyl]-L-cysteine + H(+) = (R)-4'-phosphopantetheine + CO2 [RHEA:16793]
  (R)-4'-phosphopantothenate + L-cysteine + CTP = N-[(R)-4-phosphopantothenoyl]-L-cysteine + CMP + diphosphate + H(+) [RHEA:19397]
Step 4 of 5: pantetheine-phosphate adenylyltransferase (EC 2.7.7.3). Genes: coaD (H261_11660, M2ZR68)
  (R)-4'-phosphopantetheine + ATP + H(+) = 3'-dephospho-CoA + diphosphate [RHEA:19801]
Step 5 of 5: dephospho-CoA kinase (EC 2.7.1.24). Genes: coaE (H261_08118, M2ZSV5)
  3'-dephospho-CoA + ATP = ADP + CoA + H(+) [RHEA:18245]
